Pathway: beta-Lactam resistance - Streptomyces inhibens
KEGG pathway sine01501
Organism: Streptomyces inhibens (Prokaryotes > Bacteria > Actinomycetota > Streptomyces)
The steps and any description are KEGG's general ones. This genome's genes are matched to them by orthology.
Class: Human Diseases > Drug resistance: antimicrobial

The beta-lactam antibiotics are the most widely used group of antibiotics, which exert their effect by interfering with the structural crosslinking of peptidoglycans in bacterial cell walls. Over the past decades, a rapid increase in the number of beta-lactam-resistant clinical isolates is observed. Bacterial resistance to beta-lactam antibiotics can be achieved by any of the following strategies: producing inactivating enzymes called beta-lactamases, altering the beta-lactam targets of penicillin-binding proteins (PBPs), reducing transport of beta-lactams into the periplasmic space via changes in porins, and using the mechanisms for exclusion of beta-lactams by way of efflux pumps. Resistance may result from intrinsic properties of organisms, through gene mutations, and through plasmid- and transposon-specified genes.

[Interactions and regulation (reference wiring, genes placed by orthology)]
KI385_09010 [penP] inhibits beta-Lactam antibiotics.
beta-Lactam antibiotics inhibits KI385_29020 [mrcA], mrdA and KI385_13065 [ftsI].
beta-Lactam antibiotics indirectly activates KI385_29245 [oppA] group (KI385_29245 [oppA], KI385_29250 [oppB], KI385_29255 [oppC], KI385_29260 [oppD], KI385_29270 [oppF]).
beta-Lactam antibiotics activates KI385_08865 [blaR1].
KI385_29245 [oppA] group indirectly activates KI385_17070 [nagZ]/KI385_29910 [nagZ].

[Genes]
KI385_17070: glycoside hydrolase family 3 protein [K01207; EC 3.2.1.52]
KI385_29910: glycoside hydrolase family 3 protein [K01207; EC 3.2.1.52]
KI385_29245: ABC transporter substrate-binding protein [K15580]
KI385_29250: ABC transporter permease [K15581]
KI385_29255: ABC transporter permease [K15582]
KI385_29260: ABC transporter ATP-binding protein [K15583]
KI385_29270: dipeptide ABC transporter ATP-binding protein [K10823]
KI385_08865: M56 family metallopeptidase [K02172]
KI385_09010: class A beta-lactamase-related serine hydrolase [K17836; EC 3.5.2.6]
KI385_29020: penicillin-binding protein [K05366; EC 2.4.99.28, 3.4.16.4]
mrdA (KI385_16365): penicillin-binding protein 2 [K05515; EC 3.4.16.4]
KI385_13065: penicillin-binding protein 2 [K03587; EC 3.4.16.4]
